MapMan bin: Vesicle trafficking > retrograde trafficking > protein cargo receptor activities > K/HDEL-signature cargo receptor (ERD2)
Species: Beta vulgaris subsp. vulgaris
Database: MapMan bin assignment (MapMan store resource 534)
Identifier: 22.2.2.4
Parent bin: Vesicle trafficking > retrograde trafficking > protein cargo receptor activities

Genes assigned to this bin (3):
- bv3_049990_ommz
- bv7_167770_ookg
- bv8_181280_dptz
